16bestgem Fistulifera solaris: gamma-glutamyl cycle
Organism: Fistulifera solaris
3 reactions and 14 genes.

reaction | equation | compartment | EC | gene rule | PMID
RXN-6601 | glutathione + a proteinogenic amino acid -> an α-(γ-L-glutamyl)-L-amino acid + L-cysteinylglycine | cytosol | - | (FisN_21Lh171 and FisN_21Hh171) or (FisN_16Lh143 and FisN_16Hh143) | -
(5-L-glutamyl)-L-amino-acid 5-glutamyltransferase (cyclizing) | an α-(γ-L-glutamyl)-L-amino acid -> an L-amino acid + 5-oxo-L-proline | cytosol | - | FisN_12Lh233 and FisN_12Hh233 | -
5-oxoprolinase | ATP + 5-oxo-L-proline + 2 H2O -> H+ + L-glutamate + phosphate + ADP | cytosol | - | (FisN_13Hh251 and FisN_13Lh251) or (FisN_13Lh289 and FisN_13Hh289) or (FisN_9Hh203 and FisN_9Lh203) or (FisN_1Hh098 and FisN_1Lh098) | -

Genes: FisN_13Hh251, FisN_13Lh251, FisN_13Lh289, FisN_13Hh289, FisN_9Hh203, FisN_9Lh203, FisN_1Hh098, FisN_1Lh098, FisN_12Lh233, FisN_12Hh233, FisN_21Lh171, FisN_21Hh171, FisN_16Lh143, FisN_16Hh143